Carnitine biosynthesis in Vanessa tameamea

Class: Amine and polyamine biosynthesis. Proteins placed by automatic annotation (unreviewed entries).

Member: trimethyllysine dioxygenase (EC 1.14.11.8). Genes: LOC113397397 (A0A8B8I502)
  N(6),N(6),N(6)-trimethyl-L-lysine + 2-oxoglutarate + O2 = (3S)-3-hydroxy-N(6),N(6),N(6)-trimethyl-L-lysine + succinate + CO2 [RHEA:14181]
Other members. Genes: LOC113394085 (A0A8B8HQF8)
